MapMan bin: Cellular respiration > oxidative phosphorylation > NADH dehydrogenase complex > non-core components > alpha subcomplex > NDUFA5 component
Species: Galdieria sulphuraria
Database: MapMan bin assignment (Mercator4 X4, Ensembl Plants 39)
Identifier: 2.4.1.4.1.2
Parent bin: Cellular respiration > oxidative phosphorylation > NADH dehydrogenase complex > non-core components > alpha subcomplex

Genes assigned to this bin (1):
- Gasu_53520 (NADH dehydrogenase (ubiquinone) 1 alpha subcomplex 5)
